Pathway: Biosynthesis of unsaturated fatty acids - Varunaivibrio sulfuroxidans
KEGG pathway vsu01040
Organism: Varunaivibrio sulfuroxidans (Prokaryotes > Bacteria > Alphaproteobacteria > Varunaivibrio)
Projected from a reference pathway through KEGG orthologs, so not all of it need apply to this organism.
Class: Metabolism > Lipid metabolism

## Reactions
* Palmitoyl-CoA => Hexadecanoic acid. Palmitoyl-CoA + H2O <=> CoA + Hexadecanoic acid (R01274, EC 3.1.2.2, 3.1.2.-). Catalysed by acyl-CoA thioesterase I: P3M64_09615; acyl-CoA thioesterase: P3M64_02410.
